One subsystem of Gut microbiome atlas model msp_0057, a genome-scale metabolic model of Roseburia sp. CAG:45 & sp. 2789STDY5608886 (metagenomic species pangenome msp_0057): 6 reactions.
The model file names no subsystems; reactions are grouped by the subsystem or pathway that their identifiers have in BiGG, VMH, KEGG or MetaCyc, so a group may be only a fragment of its pathway.

- NADP + Isocitrate -> NADPH + CO2 + 2-Oxoglutarate in the cytosol. Isocitrate:NADP+ oxidoreductase (decarboxylating) (EC 1.1.1.42), no gene assigned.
- H2O + GSH <-> L-Glutamate + Cys-Gly in the cytosol. glutathione hydralase (periplasmic) (EC 2.3.2.2, 3.4.11.4), no gene assigned.
- H2O + Cys-Gly <-> Glycine + L-Cysteine in the cytosol. membrane alanyl aminopeptidase (EC 3.4.11.2, 3.4.11.1, 3.4.11.23, 3.4.13.3), no gene assigned.
- S-Adenosylmethioninamine + Cadaverine -> H+ + 5-Methylthioadenosine + Aminopropylcadaverine in the cytosol. S-adenosylmethioninamine:cadaverine 3-aminopropyltransferase (EC 2.5.1.16), no gene assigned.
- H2O + 2'-Deoxyribonucleoside diphosphate + Tryparedoxin disulfide -> 2 H+ + Ribonucleoside diphosphate + Tryparedoxin in the cytosol. 2'-deoxyribonucleoside-diphosphate:tryparedoxin-disulfide (EC 1.17.4.1), no gene assigned.
- TSH + Ribonucleoside diphosphate -> H2O + TSST + 2'-Deoxyribonucleoside diphosphate in the cytosol. 2'-deoxyribonucleoside-diphosphate:trypanothione-disulfide (EC 1.17.4.1), no gene assigned.

Subsystem: Glutathione metabolism